Glyoxylate Metabolism in Nocardia jejuensis NBRC 103114
Subsystem of EMBL GEMs Nocardia jejuensis NBRC 103114, a genome-scale metabolic model of Nocardia jejuensis NBRC 103114. It holds 5 reactions and 5 genes.
The model file names no subsystems; reactions are grouped by the subsystem or pathway that their identifiers have in BiGG, VMH, KEGG or MetaCyc, so a group may be only a fragment of its pathway.

1. Glyoxalate carboligase (GLXCL), EC 4.1.1.47
   2 Glyoxylate + H+ → 2-Hydroxy-3-oxopropanoate + CO2  (cytosol)
   Genes: WP_067691332.1

2. Glycerate kinase (GLYCK), EC 2.7.1.31
   ATP + (R)-Glycerate → 3-Phospho-D-glycerate + ADP + H+  (cytosol)
   Genes: WP_067691642.1 or WP_084478414.1

3. Glycolate dehydrogenase (NAD) (GLYCLTDx), EC 1.1.1.79
   Glyoxylate + H+ + NADH → Glycolate + NAD+  (cytosol)
   Genes: WP_067688937.1 or WP_067694934.1

4. Glycolate dehydrogenase (NADP) (GLYCLTDy), EC 1.1.1.79
   Glyoxylate + H+ + NADPH → Glycolate + NADP+  (cytosol)
   Genes: WP_067688937.1

5. OXACOAL, EC 6.2.1.8
   ATP + CoA + Oxalate → AMP + Oxalyl-CoA + Diphosphate  (cytosol)

Genes: WP_067691332.1, WP_067691642.1, WP_084478414.1, WP_067688937.1, WP_067694934.1